Glycolysis in Stappia albiluteola

Class: Carbohydrate degradation. Proteins placed by automatic annotation (unreviewed entries).

Sub-pathway: D-glyceraldehyde 3-phosphate and glycerone phosphate from D-glucose
Step 2 of 4: glucose-6-phosphate isomerase (EC 5.3.1.9). Genes: pgi (H2509_08540, A0A839AE33)
  alpha-D-glucose 6-phosphate = beta-D-fructose 6-phosphate [RHEA:11816]
Step 4 of 4: fructose-bisphosphate aldolase (EC 4.1.2.13). Genes: H2509_09085 (A0A839AFE4)
  beta-D-fructose 1,6-bisphosphate = D-glyceraldehyde 3-phosphate + dihydroxyacetone phosphate [RHEA:14729]

Sub-pathway: D-glyceraldehyde 3-phosphate from glycerone phosphate
Step 1 of 1: triose-phosphate isomerase (EC 5.3.1.1). Genes: tpiA (H2509_05330, A0A839AC26)
  D-glyceraldehyde 3-phosphate = dihydroxyacetone phosphate [RHEA:18585]

Sub-pathway: pyruvate from D-glyceraldehyde 3-phosphate
Step 2 of 5: phosphoglycerate kinase (EC 2.7.2.3). Genes: pgk (H2509_09080, A0A839AE16)
  (2R)-3-phosphoglycerate + ATP = (2R)-3-phospho-glyceroyl phosphate + ADP [RHEA:14801]
Step 3 of 5: phosphoglycerate mutase (2,3-diphosphoglycerate-dependent) (EC 5.4.2.11); phosphoglycerate mutase (2,3-diphosphoglycerate-independent) (EC 5.4.2.12). Genes: gpmA (H2509_03040, A0A839AAM9)
  (2R)-2-phosphoglycerate = (2R)-3-phosphoglycerate [RHEA:15901]
Step 4 of 5: phosphopyruvate hydratase (EC 4.2.1.11). Genes: eno (H2509_06615, A0A839ADV5)
  (2R)-2-phosphoglycerate = phosphoenolpyruvate + H2O [RHEA:10164]
Step 5 of 5: pyruvate kinase (EC 2.7.1.40). Genes: pyk (H2509_09290, A0A839AC66)
  pyruvate + ATP = phosphoenolpyruvate + ADP + H(+) [RHEA:18157]
